Caprolactam degradation in Haematobacter missouriensis
Subsystem of 366616.6 (emmamglass/ProbioticsAndWomensHealth), a genome-scale metabolic model of Haematobacter missouriensis. It holds 6 reactions and 7 genes.
The model file names no subsystems; reactions are grouped by the subsystem or pathway that their identifiers have in BiGG, VMH, KEGG or MetaCyc, so a group may be only a fragment of its pathway.
Identifiers like tgr:Tgr7_1680 are KEGG genes, often of other species, which seem to stand in for this genome's matching genes.

1. cyclohexanol:NAD+ oxidoreductase (rxn01597_c), EC 1.1.1.245, 1.1.1.90
   Cyclohexanone + NADH + H+ ⇌ Hexalin + NAD  (cytosol)
   Genes: ag:BAC80215

2. N-cyclohexylformamide hydro-lyase (rxn04023_c), EC 4.2.1.103
   N-Cyclohexylformamide + H+ ⇌ Cyclohexyl isocyanide + H2O  (cytosol)
   Genes: tgr:Tgr7_1680

3. 6-Oxohexanoate:NADP oxidoreductase (rxn03455_c), EC 1.2.1.4, 1.2.1.63
   6-Oxohexanoate + H2O + NADP ⇌ Adipate + NADPH + 2 H+  (cytosol)
   Genes: sals:SLNWT_3889

4. Cyclohexanone,Nadph:Oxygen Oxidoreductase (6-Hydroxylating 1,2-Lactonizing) (rxn01598_c), EC 1.14.13.22
   NADPH + O2 + H+ + Cyclohexanone → 2-Oxepanone + H2O + NADP  (cytosol)
   Genes: mfj:MFLOJ_28280

5. epsilon-Caprolactone lactonohydrolase (rxn02663_c), EC 3.1.1.-, 3.1.1.17
   2-Oxepanone + H2O → 6-Hydroxyhexanoate + H+  (cytosol)
   Genes: lmoi:VV02_16325 or lmoi:VV02_08280 or luo:HHL09_09095

6. rxn04472 (rxn04472_c), EC 1.14.13.22
   2-Hydroxycyclohexan-1-one + NADPH + O2 + H+ → 1-Oxa-2-oxo-3-hydroxycycloheptane + H2O + NADP  (cytosol)
   Genes: mfj:MFLOJ_28280